RNA processing > pre-mRNA splicing > U2-type-intron-specific major spliceosome > U2 small nuclear ribonucleoprotein particle (snRNP) > splicing factor 3B complex
Brassica oleracea, MapMan bin assignment (PLAZA 5.0)

Identifier: 16.2.1.2.4
Parent bin: RNA processing > pre-mRNA splicing > U2-type-intron-specific major spliceosome > U2 small nuclear ribonucleoprotein particle (snRNP)
Child terms with annotated genes: RNA processing > pre-mRNA splicing > U2-type-intron-specific major spliceosome > U2 small nuclear ribonucleoprotein particle (snRNP) > splicing factor 3B complex > component SF3B1 (2); RNA processing > pre-mRNA splicing > U2-type-intron-specific major spliceosome > U2 small nuclear ribonucleoprotein particle (snRNP) > splicing factor 3B complex > component SF3B2 (2); RNA processing > pre-mRNA splicing > U2-type-intron-specific major spliceosome > U2 small nuclear ribonucleoprotein particle (snRNP) > splicing factor 3B complex > component SF3B3 (1); RNA processing > pre-mRNA splicing > U2-type-intron-specific major spliceosome > U2 small nuclear ribonucleoprotein particle (snRNP) > splicing factor 3B complex > component SF3B4 (2); RNA processing > pre-mRNA splicing > U2-type-intron-specific major spliceosome > U2 small nuclear ribonucleoprotein particle (snRNP) > splicing factor 3B complex > component SF3B5 (2); RNA processing > pre-mRNA splicing > U2-type-intron-specific major spliceosome > U2 small nuclear ribonucleoprotein particle (snRNP) > splicing factor 3B complex > component SF3B6 (2)

RNA processing > pre-mRNA splicing > U2-type-intron-specific major spliceosome > U2 small nuclear ribonucleoprotein particle (snRNP) > splicing factor 3B complex > component SF3B1 (2):
- BolC9t53882H
- BolC3t18459H

RNA processing > pre-mRNA splicing > U2-type-intron-specific major spliceosome > U2 small nuclear ribonucleoprotein particle (snRNP) > splicing factor 3B complex > component SF3B2 (2):
BolC3t20597H, BolC1t01511H

RNA processing > pre-mRNA splicing > U2-type-intron-specific major spliceosome > U2 small nuclear ribonucleoprotein particle (snRNP) > splicing factor 3B complex > component SF3B3 (1):
BolC1t05325H

RNA processing > pre-mRNA splicing > U2-type-intron-specific major spliceosome > U2 small nuclear ribonucleoprotein particle (snRNP) > splicing factor 3B complex > component SF3B4 (2):
BolC9t54303H, BolC7t40824H

RNA processing > pre-mRNA splicing > U2-type-intron-specific major spliceosome > U2 small nuclear ribonucleoprotein particle (snRNP) > splicing factor 3B complex > component SF3B5 (2):
BolC7t41906H, BolC4t25716H

RNA processing > pre-mRNA splicing > U2-type-intron-specific major spliceosome > U2 small nuclear ribonucleoprotein particle (snRNP) > splicing factor 3B complex > component SF3B6 (2):
- BolC3t13140H
- BolC9t59301H
